One subsystem of EMBL GEMs Lentibacillus jeotgali Grbi, a genome-scale metabolic model of Lentibacillus jeotgali Grbi: 15 reactions and 3 genes.
The model file names no subsystems; reactions are grouped by the subsystem or pathway that their identifiers have in BiGG, VMH, KEGG or MetaCyc, so a group may be only a fragment of its pathway.

1. 3-deoxy -D-manno-octulosonic -acid 8-phosphate synthase, EC 2.5.1.55
   D-Arabinose 5-phosphate + H2O + Phosphoenolpyruvate -> 3-Deoxy-D-manno-octulosonate 8-phosphate + Phosphate  (cytosol)

2. 3-deoxy-manno-octulosonate-8-phosphatase, EC 3.1.3.45
   H2O + 3-Deoxy-D-manno-octulosonate 8-phosphate -> 3-Deoxy-D-manno-2-octulosonate + Phosphate  (cytosol)

3. 3-deoxy-manno-octulosonate cytidylyltransferase, EC 2.7.7.38
   CTP + 3-Deoxy-D-manno-2-octulosonate -> CMP-3-deoxy-D-manno-octulosonate + Diphosphate  (cytosol)

4. 3-deoxy-D-manno-octulosonic acid transferase, EC 2.4.99.12
   CMP-3-deoxy-D-manno-octulosonate + 2,3,2'3'-Tetrakis(beta-hydroxymyristoyl)-D-glucosaminyl-1,6-beta-D-glucosamine 1,4'-bisphosphate -> CMP + H+ + KDO-lipid IV(A)  (cytosol)

5. 3-deoxy-D-manno-octulosonic acid transferase, EC 2.4.99.13
   CMP-3-deoxy-D-manno-octulosonate + KDO-lipid IV(A) -> CMP + H+ + KDO(2)-lipid IV(A)  (cytosol)

6. Endotoxin Synthesis (palmitoleoyl ACP)
   Cis-hexadec-9-enoyl-[acyl-carrier protein] (n-C16:1) + KDO(2)-lipid IV(A) -> Acyl carrier protein + KDO(2)-lipid IV(A) with palmitoleoyl  (cytosol)

7. UDP-N-acetylglucosamine acyltransferase, EC 2.3.1.129
   (R)-3-Hydroxytetradecanoyl-[acyl-carrier protein] + UDP-N-acetyl-D-glucosamine <-> Acyl carrier protein + UDP-3-O-(3-hydroxytetradecanoyl)-N-acetylglucosamine  (cytosol)

8. UDP-3-O-acetylglucosamine deacetylase, EC 3.5.1.108
   H2O + UDP-3-O-(3-hydroxytetradecanoyl)-N-acetylglucosamine -> Acetate + UDP-3-O-(3-hydroxytetradecanoyl)-D-glucosamine  (cytosol)

9. UDP-3-O-(3-hydroxymyristoyl)glucosamine acyltransferase, EC 2.3.1.191
   (R)-3-Hydroxytetradecanoyl-[acyl-carrier protein] + UDP-3-O-(3-hydroxytetradecanoyl)-D-glucosamine -> Acyl carrier protein + H+ + UDP-2,3-bis(3-hydroxytetradecanoyl)glucosamine  (cytosol)

10. Lipid A disaccaride synthase, EC 2.4.1.182
   2,3-Bis(3-hydroxytetradecanoyl)-beta-D-glucosaminyl 1-phosphate + UDP-2,3-bis(3-hydroxytetradecanoyl)glucosamine -> H+ + Lipid A Disaccharide + UDP  (cytosol)

11. Tetraacyldisaccharide 4'kinase, EC 2.7.1.130
   ATP + Lipid A Disaccharide -> ADP + H+ + 2,3,2'3'-Tetrakis(beta-hydroxymyristoyl)-D-glucosaminyl-1,6-beta-D-glucosamine 1,4'-bisphosphate  (cytosol)

12. UDP-sugar hydrolase, EC 3.6.1.54
   H2O + UDP-2,3-bis(3-hydroxytetradecanoyl)glucosamine -> 2 H+ + 2,3-Bis(3-hydroxytetradecanoyl)-beta-D-glucosaminyl 1-phosphate + UMP  (cytosol)

13. Endotoxin Synthesis (myristoyl transferase)
   KDO(2)-lipid IV(A) with palmitoleoyl + Myristoyl-ACP (n-C14:0ACP) -> Acyl carrier protein + Cold adapted KDO(2)-lipid (A)  (cytosol)

14. Lipid (cold) A transport via ABC system (periplasm)
   ATP [cytosol] + H2O [cytosol] + Cold adapted KDO(2)-lipid (A) [cytosol] -> ADP [cytosol] + H+ [cytosol] + Phosphate [cytosol] + Cold adapted KDO(2)-lipid (A) [periplasm]
   Genes: WP_010529382.1 or WP_010529961.1 or WP_010530385.1

15. Cold lipid A transport via vector (periplasm to extracellular)
   Cold adapted KDO(2)-lipid (A) [periplasm] -> Cold adapted KDO(2)-lipid (A) [extracellular space]

Genes: WP_010529382.1, WP_010529961.1, WP_010530385.1

Subsystem: Lipopolysaccharide Biosynthesis / Recycling